One subsystem of ecModel (Yeast-Species-GEMs, ec_Zygosaccharomyces_rouxii_GEM), a genome-scale metabolic model of Zygosaccharomyces rouxii: 572 reactions and 23 genes (part 1 of 5).

1. aldehyde dehydrogenase (2-methylbutanol, NADP), EC 1.1.1.-, 1.1.1.2
   2-methylbutanal + H+ + NADPH → 2-methylbutanol + NADP(+)  (cytoplasm)
   Genes: ZYRO0G10318g [C5E073_ZYGRC] or ZYRO0F10032g [C5DY39_ZYGRC]

2. aldehyde dehydrogenase (acetaldehyde, NADP), EC 1.2.1.4
   acetaldehyde + H2O + NADP(+) → acetate + 2 H+ + NADPH  (cytoplasm)
   Genes: C5DSI8_ZYGRC or C5DTH7_ZYGRC

3. aldehyde dehydrogenase (indole-3-acetaldehyde, NADP), EC 1.2.1.4
   H2O + indol-3-ylacetaldehyde + NADP(+) → 2 H+ + indole-3-acetate + NADPH  (cytoplasm)
   Genes: C5DSI8_ZYGRC or C5DTH7_ZYGRC

4. glycerol dehydrogenase (NADP-dependent), EC 1.1.1.156
   glycerol + NADP(+) → glycerone + H+ + NADPH  (cytoplasm)
   Genes: ZYRO0F10032g [C5DY39_ZYGRC]

5. dihydroxyacetone kinase, EC 2.7.1.28, 2.7.1.29
   ATP + glycerone → ADP + dihydroxyacetone phosphate + H+  (cytoplasm)
   Genes: C5DS74_ZYGRC

6. aldehyde dehydrogenase (2-phenylethanol, NADP), EC 1.1.1.2
   H+ + NADPH + phenylacetaldehyde → 2-phenylethanol + NADP(+)  (cytoplasm)
   Genes: ZYRO0G10318g [C5E073_ZYGRC]

7. aldehyde dehydrogenase (acetylaldehyde, NAD), EC 1.2.1.5
   acetaldehyde + H2O + NAD → acetate + 2 H+ + NADH  (mitochondrion)
   Genes: C5DSI8_ZYGRC or C5DTH7_ZYGRC

8. aldehyde dehydrogenase (acetylaldehyde, NADP), EC 1.2.1.5
   acetaldehyde + H2O + NADP(+) → acetate + 2 H+ + NADPH  (mitochondrion)
   Genes: C5DSI8_ZYGRC or C5DTH7_ZYGRC

9. aldehyde dehydrogenase (indole-3-acetaldehyde, NAD), EC 1.2.1.5
   H2O + indol-3-ylacetaldehyde + NAD → 2 H+ + indole-3-acetate + NADH  (mitochondrion)
   Genes: C5DSI8_ZYGRC or C5DTH7_ZYGRC

10. aldehyde dehydrogenase (indole-3-acetaldehyde, NADP), EC 1.2.1.5
   H2O + indol-3-ylacetaldehyde + NADP(+) → 2 H+ + indole-3-acetate + NADPH  (mitochondrion)
   Genes: C5DSI8_ZYGRC or C5DTH7_ZYGRC

11. aldehyde dehydrogenase (isoamyl alcohol, NADP), EC 1.1.1.2
   3-methylbutanal + H+ + NADPH → isoamylol + NADP(+)  (cytoplasm)
   Genes: ZYRO0G10318g [C5E073_ZYGRC]

12. aldehyde dehydrogenase (isobutyl alcohol, NADP), EC 1.1.1.2
   H+ + isobutyraldehyde + NADPH → isobutanol + NADP(+)  (cytoplasm)
   Genes: ZYRO0G10318g [C5E073_ZYGRC]

13. Aminobutyraldehyde dehydrogenase, EC 1.2.1.5
   4-aminobutanal + H2O + NAD → gamma-aminobutyrate + 2 H+ + NADH  (mitochondrion)
   Genes: C5DSI8_ZYGRC or C5DTH7_ZYGRC

14. glycerol-3-phosphate acyltransferase (16:0), ER membrane, EC 2.3.1.15, 2.3.1.42
   palmitoyl-CoA + glycerol 3-phosphate → CoA + 1-acyl-sn-glycerol 3-phosphate (16:0)  (endoplasmic reticulum membrane)
   Genes: C5E052_ZYGRC or C5DSC3_ZYGRC

15. 1-acyl-sn-glycerol-3-phosphate acyltransferase (1-16:0, 2-16:1), ER membrane, EC 2.3.1.23, 2.3.1.51
   palmitoleoyl-CoA(4-) + 1-acyl-sn-glycerol 3-phosphate (16:0) → CoA + phosphatidate (1-16:0, 2-16:1)  (endoplasmic reticulum membrane)
   Genes: C5DWE7_ZYGRC

16. PA phosphatase (1-16:0, 2-16:1), ER membrane, EC 3.1.3.4
   H2O + phosphatidate (1-16:0, 2-16:1) → phosphate + diglyceride (1-16:0, 2-16:1)  (endoplasmic reticulum membrane)
   Genes: C5DPZ5_ZYGRC

17. diacylglycerol acyltransferase (1-16:0, 2-16:1, 3-16:0), ER membrane, EC 2.3.1.20, 2.3.1.22, 2.3.1.26
   palmitoyl-CoA + diglyceride (1-16:0, 2-16:1) → CoA + triglyceride (1-16:0, 2-16:1, 3-16:0)  (endoplasmic reticulum membrane)
   Genes: C5DVR1_ZYGRC or C5DXS1_ZYGRC

18. diacylglycerol acyltransferase (1-16:0, 2-16:1, 3-16:1), ER membrane, EC 2.3.1.20, 2.3.1.22, 2.3.1.26
   palmitoleoyl-CoA(4-) + diglyceride (1-16:0, 2-16:1) → CoA + triglyceride (1-16:0, 2-16:1, 3-16:1)  (endoplasmic reticulum membrane)
   Genes: C5DVR1_ZYGRC or C5DXS1_ZYGRC

19. PE (1-16:0, 2-16:1) diacylglycerol (1-16:0, 2-16:1) acyltransferase, ER membrane (reversible), EC 2.3.1.158
   triglyceride (1-16:0, 2-16:1, 3-16:1) + 1-acylglycerophosphoethanolamine (16:0) → diglyceride (1-16:0, 2-16:1) + phosphatidylethanolamine (1-16:0, 2-16:1)  (endoplasmic reticulum membrane)
   Genes: C5DT49_ZYGRC

20. diacylglycerol acyltransferase (1-16:0, 2-16:1, 3-18:0), ER membrane, EC 2.3.1.20, 2.3.1.22, 2.3.1.26
   stearoyl-CoA + diglyceride (1-16:0, 2-16:1) → CoA + triglyceride (1-16:0, 2-16:1, 3-18:0)  (endoplasmic reticulum membrane)
   Genes: C5DVR1_ZYGRC or C5DXS1_ZYGRC

21. diacylglycerol acyltransferase (1-16:0, 2-16:1, 3-18:1), ER membrane, EC 2.3.1.20, 2.3.1.22, 2.3.1.26
   oleoyl-CoA + diglyceride (1-16:0, 2-16:1) → CoA + triglyceride (1-16:0, 2-16:1, 3-18:1)  (endoplasmic reticulum membrane)
   Genes: C5DVR1_ZYGRC or C5DXS1_ZYGRC

22. PE (1-16:0, 2-18:1) diacylglycerol (1-16:0, 2-16:1) acyltransferase, ER membrane (reversible), EC 2.3.1.158
   triglyceride (1-16:0, 2-16:1, 3-18:1) + 1-acylglycerophosphoethanolamine (16:0) → diglyceride (1-16:0, 2-16:1) + phosphatidylethanolamine (1-16:0, 2-18:1)  (endoplasmic reticulum membrane)
   Genes: C5DT49_ZYGRC

23. PE (1-16:0, 2-16:1) diacylglycerol (1-16:0, 2-16:1) acyltransferase, ER membrane, EC 2.3.1.158
   diglyceride (1-16:0, 2-16:1) + phosphatidylethanolamine (1-16:0, 2-16:1) → triglyceride (1-16:0, 2-16:1, 3-16:1) + 1-acylglycerophosphoethanolamine (16:0)  (endoplasmic reticulum membrane)
   Genes: C5DT49_ZYGRC

24. PE (1-16:1, 2-16:1) diacylglycerol (1-16:0, 2-16:1) acyltransferase, ER membrane (reversible), EC 2.3.1.158
   triglyceride (1-16:0, 2-16:1, 3-16:1) + 1-acylglycerophosphoethanolamine (16:1) → diglyceride (1-16:0, 2-16:1) + phosphatidylethanolamine (1-16:1, 2-16:1)  (endoplasmic reticulum membrane)
   Genes: C5DT49_ZYGRC

25. PE (1-16:1, 2-16:1) diacylglycerol (1-16:0, 2-16:1) acyltransferase, ER membrane, EC 2.3.1.158
   diglyceride (1-16:0, 2-16:1) + phosphatidylethanolamine (1-16:1, 2-16:1) → triglyceride (1-16:0, 2-16:1, 3-16:1) + 1-acylglycerophosphoethanolamine (16:1)  (endoplasmic reticulum membrane)
   Genes: C5DT49_ZYGRC

26. PE (1-18:0, 2-16:1) diacylglycerol (1-16:0, 2-16:1) acyltransferase, ER membrane (reversible), EC 2.3.1.158
   triglyceride (1-16:0, 2-16:1, 3-16:1) + 1-acylglycerophosphoethanolamine (18:0) → diglyceride (1-16:0, 2-16:1) + phosphatidylethanolamine (1-18:0, 2-16:1)  (endoplasmic reticulum membrane)
   Genes: C5DT49_ZYGRC

27. PE (1-18:0, 2-16:1) diacylglycerol (1-16:0, 2-16:1) acyltransferase, ER membrane, EC 2.3.1.158
   diglyceride (1-16:0, 2-16:1) + phosphatidylethanolamine (1-18:0, 2-16:1) → triglyceride (1-16:0, 2-16:1, 3-16:1) + 1-acylglycerophosphoethanolamine (18:0)  (endoplasmic reticulum membrane)
   Genes: C5DT49_ZYGRC

28. PE (1-18:1, 2-16:1) diacylglycerol (1-16:0, 2-16:1) acyltransferase, ER membrane (reversible), EC 2.3.1.158
   triglyceride (1-16:0, 2-16:1, 3-16:1) + 1-acylglycerophosphoethanolamine (18:1) → diglyceride (1-16:0, 2-16:1) + phosphatidylethanolamine (1-18:1, 2-16:1)  (endoplasmic reticulum membrane)
   Genes: C5DT49_ZYGRC

29. PE (1-18:1, 2-16:1) diacylglycerol (1-16:0, 2-16:1) acyltransferase, ER membrane, EC 2.3.1.158
   diglyceride (1-16:0, 2-16:1) + phosphatidylethanolamine (1-18:1, 2-16:1) → triglyceride (1-16:0, 2-16:1, 3-16:1) + 1-acylglycerophosphoethanolamine (18:1)  (endoplasmic reticulum membrane)
   Genes: C5DT49_ZYGRC

30. PC (1-16:0, 2-16:1) diacylglycerol (1-16:0, 2-16:1) acyltransferase, ER membrane (reversible), EC 2.3.1.158
   triglyceride (1-16:0, 2-16:1, 3-16:1) + 1-acylglycerophosphocholine (16:0) → diglyceride (1-16:0, 2-16:1) + phosphatidylcholine (1-16:0, 2-16:1)  (endoplasmic reticulum membrane)
   Genes: C5DT49_ZYGRC

31. PE (1-16:0, 2-18:1) diacylglycerol (1-16:0, 2-16:1) acyltransferase, ER membrane, EC 2.3.1.158
   diglyceride (1-16:0, 2-16:1) + phosphatidylethanolamine (1-16:0, 2-18:1) → triglyceride (1-16:0, 2-16:1, 3-18:1) + 1-acylglycerophosphoethanolamine (16:0)  (endoplasmic reticulum membrane)
   Genes: C5DT49_ZYGRC

32. PE (1-16:1, 2-18:1) diacylglycerol (1-16:0, 2-16:1) acyltransferase, ER membrane (reversible), EC 2.3.1.158
   triglyceride (1-16:0, 2-16:1, 3-18:1) + 1-acylglycerophosphoethanolamine (16:1) → diglyceride (1-16:0, 2-16:1) + phosphatidylethanolamine (1-16:1, 2-18:1)  (endoplasmic reticulum membrane)
   Genes: C5DT49_ZYGRC

33. PE (1-16:1, 2-18:1) diacylglycerol (1-16:0, 2-16:1) acyltransferase, ER membrane, EC 2.3.1.158
   diglyceride (1-16:0, 2-16:1) + phosphatidylethanolamine (1-16:1, 2-18:1) → triglyceride (1-16:0, 2-16:1, 3-18:1) + 1-acylglycerophosphoethanolamine (16:1)  (endoplasmic reticulum membrane)
   Genes: C5DT49_ZYGRC

34. PE (1-18:0, 2-18:1) diacylglycerol (1-16:0, 2-16:1) acyltransferase, ER membrane (reversible), EC 2.3.1.158
   triglyceride (1-16:0, 2-16:1, 3-18:1) + 1-acylglycerophosphoethanolamine (18:0) → diglyceride (1-16:0, 2-16:1) + phosphatidylethanolamine (1-18:0, 2-18:1)  (endoplasmic reticulum membrane)
   Genes: C5DT49_ZYGRC

35. PE (1-18:0, 2-18:1) diacylglycerol (1-16:0, 2-16:1) acyltransferase, ER membrane, EC 2.3.1.158
   diglyceride (1-16:0, 2-16:1) + phosphatidylethanolamine (1-18:0, 2-18:1) → triglyceride (1-16:0, 2-16:1, 3-18:1) + 1-acylglycerophosphoethanolamine (18:0)  (endoplasmic reticulum membrane)
   Genes: C5DT49_ZYGRC

36. PE (1-18:1, 2-18:1) diacylglycerol (1-16:0, 2-16:1) acyltransferase, ER membrane (reversible), EC 2.3.1.158
   triglyceride (1-16:0, 2-16:1, 3-18:1) + 1-acylglycerophosphoethanolamine (18:1) → diglyceride (1-16:0, 2-16:1) + phosphatidylethanolamine (1-18:1, 2-18:1)  (endoplasmic reticulum membrane)
   Genes: C5DT49_ZYGRC

37. PE (1-18:1, 2-18:1) diacylglycerol (1-16:0, 2-16:1) acyltransferase, ER membrane, EC 2.3.1.158
   diglyceride (1-16:0, 2-16:1) + phosphatidylethanolamine (1-18:1, 2-18:1) → triglyceride (1-16:0, 2-16:1, 3-18:1) + 1-acylglycerophosphoethanolamine (18:1)  (endoplasmic reticulum membrane)
   Genes: C5DT49_ZYGRC

38. PC (1-16:0, 2-18:1) diacylglycerol (1-16:0, 2-16:1) acyltransferase, ER membrane (reversible), EC 2.3.1.158
   triglyceride (1-16:0, 2-16:1, 3-18:1) + 1-acylglycerophosphocholine (16:0) → diglyceride (1-16:0, 2-16:1) + phosphatidylcholine (1-16:0, 2-18:1)  (endoplasmic reticulum membrane)
   Genes: C5DT49_ZYGRC

39. PC (1-16:0, 2-16:1) diacylglycerol (1-16:0, 2-16:1) acyltransferase, ER membrane, EC 2.3.1.158
   diglyceride (1-16:0, 2-16:1) + phosphatidylcholine (1-16:0, 2-16:1) → triglyceride (1-16:0, 2-16:1, 3-16:1) + 1-acylglycerophosphocholine (16:0)  (endoplasmic reticulum membrane)
   Genes: C5DT49_ZYGRC

40. PC (1-16:1, 2-16:1) diacylglycerol (1-16:0, 2-16:1) acyltransferase, ER membrane (reversible), EC 2.3.1.158
   triglyceride (1-16:0, 2-16:1, 3-16:1) + 1-acylglycerophosphocholine (16:1) → diglyceride (1-16:0, 2-16:1) + phosphatidylcholine (1-16:1, 2-16:1)  (endoplasmic reticulum membrane)
   Genes: C5DT49_ZYGRC

41. PC (1-16:1, 2-16:1) diacylglycerol (1-16:0, 2-16:1) acyltransferase, ER membrane, EC 2.3.1.158
   diglyceride (1-16:0, 2-16:1) + phosphatidylcholine (1-16:1, 2-16:1) → triglyceride (1-16:0, 2-16:1, 3-16:1) + 1-acylglycerophosphocholine (16:1)  (endoplasmic reticulum membrane)
   Genes: C5DT49_ZYGRC

42. PC (1-18:0, 2-16:1) diacylglycerol (1-16:0, 2-16:1) acyltransferase, ER membrane (reversible), EC 2.3.1.158
   triglyceride (1-16:0, 2-16:1, 3-16:1) + 1-acylglycerophosphocholine (18:0) → diglyceride (1-16:0, 2-16:1) + phosphatidylcholine (1-18:0, 2-16:1)  (endoplasmic reticulum membrane)
   Genes: C5DT49_ZYGRC

43. PC (1-18:0, 2-16:1) diacylglycerol (1-16:0, 2-16:1) acyltransferase, ER membrane, EC 2.3.1.158
   diglyceride (1-16:0, 2-16:1) + phosphatidylcholine (1-18:0, 2-16:1) → triglyceride (1-16:0, 2-16:1, 3-16:1) + 1-acylglycerophosphocholine (18:0)  (endoplasmic reticulum membrane)
   Genes: C5DT49_ZYGRC

44. PC (1-18:1, 2-16:1) diacylglycerol (1-16:0, 2-16:1) acyltransferase, ER membrane (reversible), EC 2.3.1.158
   triglyceride (1-16:0, 2-16:1, 3-16:1) + 1-acylglycerophosphocholine (18:1) → diglyceride (1-16:0, 2-16:1) + phosphatidylcholine (1-18:1, 2-16:1)  (endoplasmic reticulum membrane)
   Genes: C5DT49_ZYGRC

45. PC (1-18:1, 2-16:1) diacylglycerol (1-16:0, 2-16:1) acyltransferase, ER membrane, EC 2.3.1.158
   diglyceride (1-16:0, 2-16:1) + phosphatidylcholine (1-18:1, 2-16:1) → triglyceride (1-16:0, 2-16:1, 3-16:1) + 1-acylglycerophosphocholine (18:1)  (endoplasmic reticulum membrane)
   Genes: C5DT49_ZYGRC

46. PC (1-18:1, 2-18:1) diacylglycerol (1-16:0, 2-16:1) acyltransferase, ER membrane (reversible), EC 2.3.1.158
   triglyceride (1-16:0, 2-16:1, 3-18:1) + 1-acylglycerophosphocholine (18:1) → diglyceride (1-16:0, 2-16:1) + phosphatidylcholine (1-18:1, 2-18:1)  (endoplasmic reticulum membrane)
   Genes: C5DT49_ZYGRC

47. PC (1-16:0, 2-18:1) diacylglycerol (1-16:0, 2-16:1) acyltransferase, ER membrane, EC 2.3.1.158
   diglyceride (1-16:0, 2-16:1) + phosphatidylcholine (1-16:0, 2-18:1) → triglyceride (1-16:0, 2-16:1, 3-18:1) + 1-acylglycerophosphocholine (16:0)  (endoplasmic reticulum membrane)
   Genes: C5DT49_ZYGRC

48. PC (1-16:1, 2-18:1) diacylglycerol (1-16:0, 2-16:1) acyltransferase, ER membrane (reversible), EC 2.3.1.158
   triglyceride (1-16:0, 2-16:1, 3-18:1) + 1-acylglycerophosphocholine (16:1) → diglyceride (1-16:0, 2-16:1) + phosphatidylcholine (1-16:1, 2-18:1)  (endoplasmic reticulum membrane)
   Genes: C5DT49_ZYGRC

49. PC (1-16:1, 2-18:1) diacylglycerol (1-16:0, 2-16:1) acyltransferase, ER membrane, EC 2.3.1.158
   diglyceride (1-16:0, 2-16:1) + phosphatidylcholine (1-16:1, 2-18:1) → triglyceride (1-16:0, 2-16:1, 3-18:1) + 1-acylglycerophosphocholine (16:1)  (endoplasmic reticulum membrane)
   Genes: C5DT49_ZYGRC

50. PC (1-18:0, 2-18:1) diacylglycerol (1-16:0, 2-16:1) acyltransferase, ER membrane (reversible), EC 2.3.1.158
   triglyceride (1-16:0, 2-16:1, 3-18:1) + 1-acylglycerophosphocholine (18:0) → diglyceride (1-16:0, 2-16:1) + phosphatidylcholine (1-18:0, 2-18:1)  (endoplasmic reticulum membrane)
   Genes: C5DT49_ZYGRC

51. PC (1-18:0, 2-18:1) diacylglycerol (1-16:0, 2-16:1) acyltransferase, ER membrane, EC 2.3.1.158
   diglyceride (1-16:0, 2-16:1) + phosphatidylcholine (1-18:0, 2-18:1) → triglyceride (1-16:0, 2-16:1, 3-18:1) + 1-acylglycerophosphocholine (18:0)  (endoplasmic reticulum membrane)
   Genes: C5DT49_ZYGRC

52. PC (1-18:0, 2-16:1) diacylglycerol (1-16:1, 2-16:1) acyltransferase, ER membrane (reversible), EC 2.3.1.158
   triglyceride (1-16:1, 2-16:1, 3-16:1) + 1-acylglycerophosphocholine (18:0) → diglyceride (1-16:1, 2-16:1) + phosphatidylcholine (1-18:0, 2-16:1)  (endoplasmic reticulum membrane)
   Genes: C5DT49_ZYGRC

53. diacylglycerol acyltransferase (1-16:1, 2-16:1, 3-16:0), ER membrane, EC 2.3.1.20, 2.3.1.22, 2.3.1.26
   palmitoyl-CoA + diglyceride (1-16:1, 2-16:1) → CoA + triglyceride (1-16:1, 2-16:1, 3-16:0)  (endoplasmic reticulum membrane)
   Genes: C5DVR1_ZYGRC or C5DXS1_ZYGRC

54. diacylglycerol acyltransferase (1-16:1, 2-16:1, 3-16:1), ER membrane, EC 2.3.1.20, 2.3.1.22, 2.3.1.26
   palmitoleoyl-CoA(4-) + diglyceride (1-16:1, 2-16:1) → CoA + triglyceride (1-16:1, 2-16:1, 3-16:1)  (endoplasmic reticulum membrane)
   Genes: C5DVR1_ZYGRC or C5DXS1_ZYGRC

55. PE (1-16:0, 2-16:1) diacylglycerol (1-16:1, 2-16:1) acyltransferase, ER membrane (reversible), EC 2.3.1.158
   triglyceride (1-16:1, 2-16:1, 3-16:1) + 1-acylglycerophosphoethanolamine (16:0) → diglyceride (1-16:1, 2-16:1) + phosphatidylethanolamine (1-16:0, 2-16:1)  (endoplasmic reticulum membrane)
   Genes: C5DT49_ZYGRC

56. diacylglycerol acyltransferase (1-16:1, 2-16:1, 3-18:0), ER membrane, EC 2.3.1.20, 2.3.1.22, 2.3.1.26
   stearoyl-CoA + diglyceride (1-16:1, 2-16:1) → CoA + triglyceride (1-16:1, 2-16:1, 3-18:0)  (endoplasmic reticulum membrane)
   Genes: C5DVR1_ZYGRC or C5DXS1_ZYGRC

57. diacylglycerol acyltransferase (1-16:1, 2-16:1, 3-18:1), ER membrane, EC 2.3.1.20, 2.3.1.22, 2.3.1.26
   oleoyl-CoA + diglyceride (1-16:1, 2-16:1) → CoA + triglyceride (1-16:1, 2-16:1, 3-18:1)  (endoplasmic reticulum membrane)
   Genes: C5DVR1_ZYGRC or C5DXS1_ZYGRC

58. PE (1-16:0, 2-18:1) diacylglycerol (1-16:1, 2-16:1) acyltransferase, ER membrane (reversible), EC 2.3.1.158
   triglyceride (1-16:1, 2-16:1, 3-18:1) + 1-acylglycerophosphoethanolamine (16:0) → diglyceride (1-16:1, 2-16:1) + phosphatidylethanolamine (1-16:0, 2-18:1)  (endoplasmic reticulum membrane)
   Genes: C5DT49_ZYGRC

59. PE (1-16:0, 2-16:1) diacylglycerol (1-16:1, 2-16:1) acyltransferase, ER membrane, EC 2.3.1.158
   diglyceride (1-16:1, 2-16:1) + phosphatidylethanolamine (1-16:0, 2-16:1) → triglyceride (1-16:1, 2-16:1, 3-16:1) + 1-acylglycerophosphoethanolamine (16:0)  (endoplasmic reticulum membrane)
   Genes: C5DT49_ZYGRC

60. PE (1-16:1, 2-16:1) diacylglycerol (1-16:1, 2-16:1) acyltransferase, ER membrane (reversible), EC 2.3.1.158
   triglyceride (1-16:1, 2-16:1, 3-16:1) + 1-acylglycerophosphoethanolamine (16:1) → diglyceride (1-16:1, 2-16:1) + phosphatidylethanolamine (1-16:1, 2-16:1)  (endoplasmic reticulum membrane)
   Genes: C5DT49_ZYGRC

61. PE (1-16:1, 2-16:1) diacylglycerol (1-16:1, 2-16:1) acyltransferase, ER membrane, EC 2.3.1.158
   diglyceride (1-16:1, 2-16:1) + phosphatidylethanolamine (1-16:1, 2-16:1) → triglyceride (1-16:1, 2-16:1, 3-16:1) + 1-acylglycerophosphoethanolamine (16:1)  (endoplasmic reticulum membrane)
   Genes: C5DT49_ZYGRC

62. PE (1-18:0, 2-16:1) diacylglycerol (1-16:1, 2-16:1) acyltransferase, ER membrane (reversible), EC 2.3.1.158
   triglyceride (1-16:1, 2-16:1, 3-16:1) + 1-acylglycerophosphoethanolamine (18:0) → diglyceride (1-16:1, 2-16:1) + phosphatidylethanolamine (1-18:0, 2-16:1)  (endoplasmic reticulum membrane)
   Genes: C5DT49_ZYGRC

63. PE (1-18:0, 2-16:1) diacylglycerol (1-16:1, 2-16:1) acyltransferase, ER membrane, EC 2.3.1.158
   diglyceride (1-16:1, 2-16:1) + phosphatidylethanolamine (1-18:0, 2-16:1) → triglyceride (1-16:1, 2-16:1, 3-16:1) + 1-acylglycerophosphoethanolamine (18:0)  (endoplasmic reticulum membrane)
   Genes: C5DT49_ZYGRC

64. PE (1-18:1, 2-16:1) diacylglycerol (1-16:1, 2-16:1) acyltransferase, ER membrane (reversible), EC 2.3.1.158
   triglyceride (1-16:1, 2-16:1, 3-16:1) + 1-acylglycerophosphoethanolamine (18:1) → diglyceride (1-16:1, 2-16:1) + phosphatidylethanolamine (1-18:1, 2-16:1)  (endoplasmic reticulum membrane)
   Genes: C5DT49_ZYGRC

65. PE (1-18:1, 2-16:1) diacylglycerol (1-16:1, 2-16:1) acyltransferase, ER membrane, EC 2.3.1.158
   diglyceride (1-16:1, 2-16:1) + phosphatidylethanolamine (1-18:1, 2-16:1) → triglyceride (1-16:1, 2-16:1, 3-16:1) + 1-acylglycerophosphoethanolamine (18:1)  (endoplasmic reticulum membrane)
   Genes: C5DT49_ZYGRC

66. PC (1-16:0, 2-16:1) diacylglycerol (1-16:1, 2-16:1) acyltransferase, ER membrane (reversible), EC 2.3.1.158
   triglyceride (1-16:1, 2-16:1, 3-16:1) + 1-acylglycerophosphocholine (16:0) → diglyceride (1-16:1, 2-16:1) + phosphatidylcholine (1-16:0, 2-16:1)  (endoplasmic reticulum membrane)
   Genes: C5DT49_ZYGRC

67. PE (1-16:0, 2-18:1) diacylglycerol (1-16:1, 2-16:1) acyltransferase, ER membrane, EC 2.3.1.158
   diglyceride (1-16:1, 2-16:1) + phosphatidylethanolamine (1-16:0, 2-18:1) → triglyceride (1-16:1, 2-16:1, 3-18:1) + 1-acylglycerophosphoethanolamine (16:0)  (endoplasmic reticulum membrane)
   Genes: C5DT49_ZYGRC

68. PE (1-16:1, 2-18:1) diacylglycerol (1-16:1, 2-16:1) acyltransferase, ER membrane (reversible), EC 2.3.1.158
   triglyceride (1-16:1, 2-16:1, 3-18:1) + 1-acylglycerophosphoethanolamine (16:1) → diglyceride (1-16:1, 2-16:1) + phosphatidylethanolamine (1-16:1, 2-18:1)  (endoplasmic reticulum membrane)
   Genes: C5DT49_ZYGRC

69. PE (1-16:1, 2-18:1) diacylglycerol (1-16:1, 2-16:1) acyltransferase, ER membrane, EC 2.3.1.158
   diglyceride (1-16:1, 2-16:1) + phosphatidylethanolamine (1-16:1, 2-18:1) → triglyceride (1-16:1, 2-16:1, 3-18:1) + 1-acylglycerophosphoethanolamine (16:1)  (endoplasmic reticulum membrane)
   Genes: C5DT49_ZYGRC

70. PE (1-18:0, 2-18:1) diacylglycerol (1-16:1, 2-16:1) acyltransferase, ER membrane (reversible), EC 2.3.1.158
   triglyceride (1-16:1, 2-16:1, 3-18:1) + 1-acylglycerophosphoethanolamine (18:0) → diglyceride (1-16:1, 2-16:1) + phosphatidylethanolamine (1-18:0, 2-18:1)  (endoplasmic reticulum membrane)
   Genes: C5DT49_ZYGRC

71. PE (1-18:0, 2-18:1) diacylglycerol (1-16:1, 2-16:1) acyltransferase, ER membrane, EC 2.3.1.158
   diglyceride (1-16:1, 2-16:1) + phosphatidylethanolamine (1-18:0, 2-18:1) → triglyceride (1-16:1, 2-16:1, 3-18:1) + 1-acylglycerophosphoethanolamine (18:0)  (endoplasmic reticulum membrane)
   Genes: C5DT49_ZYGRC

72. PE (1-18:1, 2-18:1) diacylglycerol (1-16:1, 2-16:1) acyltransferase, ER membrane (reversible), EC 2.3.1.158
   triglyceride (1-16:1, 2-16:1, 3-18:1) + 1-acylglycerophosphoethanolamine (18:1) → diglyceride (1-16:1, 2-16:1) + phosphatidylethanolamine (1-18:1, 2-18:1)  (endoplasmic reticulum membrane)
   Genes: C5DT49_ZYGRC

73. PE (1-18:1, 2-18:1) diacylglycerol (1-16:1, 2-16:1) acyltransferase, ER membrane, EC 2.3.1.158
   diglyceride (1-16:1, 2-16:1) + phosphatidylethanolamine (1-18:1, 2-18:1) → triglyceride (1-16:1, 2-16:1, 3-18:1) + 1-acylglycerophosphoethanolamine (18:1)  (endoplasmic reticulum membrane)
   Genes: C5DT49_ZYGRC

74. PC (1-16:0, 2-18:1) diacylglycerol (1-16:1, 2-16:1) acyltransferase, ER membrane (reversible), EC 2.3.1.158
   triglyceride (1-16:1, 2-16:1, 3-18:1) + 1-acylglycerophosphocholine (16:0) → diglyceride (1-16:1, 2-16:1) + phosphatidylcholine (1-16:0, 2-18:1)  (endoplasmic reticulum membrane)
   Genes: C5DT49_ZYGRC

75. PC (1-16:0, 2-16:1) diacylglycerol (1-16:1, 2-16:1) acyltransferase, ER membrane, EC 2.3.1.158
   diglyceride (1-16:1, 2-16:1) + phosphatidylcholine (1-16:0, 2-16:1) → triglyceride (1-16:1, 2-16:1, 3-16:1) + 1-acylglycerophosphocholine (16:0)  (endoplasmic reticulum membrane)
   Genes: C5DT49_ZYGRC

76. PC (1-16:1, 2-16:1) diacylglycerol (1-16:1, 2-16:1) acyltransferase, ER membrane (reversible), EC 2.3.1.158
   triglyceride (1-16:1, 2-16:1, 3-16:1) + 1-acylglycerophosphocholine (16:1) → diglyceride (1-16:1, 2-16:1) + phosphatidylcholine (1-16:1, 2-16:1)  (endoplasmic reticulum membrane)
   Genes: C5DT49_ZYGRC

77. PC (1-16:1, 2-16:1) diacylglycerol (1-16:1, 2-16:1) acyltransferase, ER membrane, EC 2.3.1.158
   diglyceride (1-16:1, 2-16:1) + phosphatidylcholine (1-16:1, 2-16:1) → triglyceride (1-16:1, 2-16:1, 3-16:1) + 1-acylglycerophosphocholine (16:1)  (endoplasmic reticulum membrane)
   Genes: C5DT49_ZYGRC

78. PC (1-18:1, 2-16:1) diacylglycerol (1-16:1, 2-16:1) acyltransferase, ER membrane (reversible), EC 2.3.1.158
   triglyceride (1-16:1, 2-16:1, 3-16:1) + 1-acylglycerophosphocholine (18:1) → diglyceride (1-16:1, 2-16:1) + phosphatidylcholine (1-18:1, 2-16:1)  (endoplasmic reticulum membrane)
   Genes: C5DT49_ZYGRC

79. PC (1-18:0, 2-16:1) diacylglycerol (1-16:1, 2-16:1) acyltransferase, ER membrane, EC 2.3.1.158
   diglyceride (1-16:1, 2-16:1) + phosphatidylcholine (1-18:0, 2-16:1) → triglyceride (1-16:1, 2-16:1, 3-16:1) + 1-acylglycerophosphocholine (18:0)  (endoplasmic reticulum membrane)
   Genes: C5DT49_ZYGRC

80. PC (1-18:0, 2-18:1) diacylglycerol (1-16:1, 2-16:1) acyltransferase, ER membrane (reversible), EC 2.3.1.158
   triglyceride (1-16:1, 2-16:1, 3-18:1) + 1-acylglycerophosphocholine (18:0) → diglyceride (1-16:1, 2-16:1) + phosphatidylcholine (1-18:0, 2-18:1)  (endoplasmic reticulum membrane)
   Genes: C5DT49_ZYGRC

81. PC (1-18:1, 2-16:1) diacylglycerol (1-16:1, 2-16:1) acyltransferase, ER membrane, EC 2.3.1.158
   diglyceride (1-16:1, 2-16:1) + phosphatidylcholine (1-18:1, 2-16:1) → triglyceride (1-16:1, 2-16:1, 3-16:1) + 1-acylglycerophosphocholine (18:1)  (endoplasmic reticulum membrane)
   Genes: C5DT49_ZYGRC

82. PC (1-18:1, 2-18:1) diacylglycerol (1-16:1, 2-16:1) acyltransferase, ER membrane (reversible), EC 2.3.1.158
   triglyceride (1-16:1, 2-16:1, 3-18:1) + 1-acylglycerophosphocholine (18:1) → diglyceride (1-16:1, 2-16:1) + phosphatidylcholine (1-18:1, 2-18:1)  (endoplasmic reticulum membrane)
   Genes: C5DT49_ZYGRC

83. PC (1-16:0, 2-18:1) diacylglycerol (1-16:1, 2-16:1) acyltransferase, ER membrane, EC 2.3.1.158
   diglyceride (1-16:1, 2-16:1) + phosphatidylcholine (1-16:0, 2-18:1) → triglyceride (1-16:1, 2-16:1, 3-18:1) + 1-acylglycerophosphocholine (16:0)  (endoplasmic reticulum membrane)
   Genes: C5DT49_ZYGRC

84. PC (1-16:1, 2-18:1) diacylglycerol (1-16:1, 2-16:1) acyltransferase, ER membrane (reversible), EC 2.3.1.158
   triglyceride (1-16:1, 2-16:1, 3-18:1) + 1-acylglycerophosphocholine (16:1) → diglyceride (1-16:1, 2-16:1) + phosphatidylcholine (1-16:1, 2-18:1)  (endoplasmic reticulum membrane)
   Genes: C5DT49_ZYGRC

85. PC (1-16:1, 2-18:1) diacylglycerol (1-16:1, 2-16:1) acyltransferase, ER membrane, EC 2.3.1.158
   diglyceride (1-16:1, 2-16:1) + phosphatidylcholine (1-16:1, 2-18:1) → triglyceride (1-16:1, 2-16:1, 3-18:1) + 1-acylglycerophosphocholine (16:1)  (endoplasmic reticulum membrane)
   Genes: C5DT49_ZYGRC

86. PC (1-16:1, 2-16:1) diacylglycerol (1-18:0, 2-16:1) acyltransferase, ER membrane (reversible), EC 2.3.1.158
   triglyceride (1-18:0, 2-16:1, 3-16:1) + 1-acylglycerophosphocholine (16:1) → diglyceride (1-18:0, 2-16:1) + phosphatidylcholine (1-16:1, 2-16:1)  (endoplasmic reticulum membrane)
   Genes: C5DT49_ZYGRC

87. diacylglycerol acyltransferase (1-18:0, 2-16:1, 3-16:0), ER membrane, EC 2.3.1.20, 2.3.1.22, 2.3.1.26
   palmitoyl-CoA + diglyceride (1-18:0, 2-16:1) → CoA + triglyceride (1-18:0, 2-16:1, 3-16:0)  (endoplasmic reticulum membrane)
   Genes: C5DVR1_ZYGRC or C5DXS1_ZYGRC

88. diacylglycerol acyltransferase (1-18:0, 2-16:1, 3-16:1), ER membrane, EC 2.3.1.20, 2.3.1.22, 2.3.1.26
   palmitoleoyl-CoA(4-) + diglyceride (1-18:0, 2-16:1) → CoA + triglyceride (1-18:0, 2-16:1, 3-16:1)  (endoplasmic reticulum membrane)
   Genes: C5DVR1_ZYGRC or C5DXS1_ZYGRC

89. PE (1-16:0, 2-16:1) diacylglycerol (1-18:0, 2-16:1) acyltransferase, ER membrane (reversible), EC 2.3.1.158
   triglyceride (1-18:0, 2-16:1, 3-16:1) + 1-acylglycerophosphoethanolamine (16:0) → diglyceride (1-18:0, 2-16:1) + phosphatidylethanolamine (1-16:0, 2-16:1)  (endoplasmic reticulum membrane)
   Genes: C5DT49_ZYGRC

90. diacylglycerol acyltransferase (1-18:0, 2-16:1, 3-18:0), ER membrane, EC 2.3.1.20, 2.3.1.22, 2.3.1.26
   stearoyl-CoA + diglyceride (1-18:0, 2-16:1) → CoA + triglyceride (1-18:0, 2-16:1, 3-18:0)  (endoplasmic reticulum membrane)
   Genes: C5DVR1_ZYGRC or C5DXS1_ZYGRC

91. diacylglycerol acyltransferase (1-18:0, 2-16:1, 3-18:1), ER membrane, EC 2.3.1.20, 2.3.1.22, 2.3.1.26
   oleoyl-CoA + diglyceride (1-18:0, 2-16:1) → CoA + triglyceride (1-18:0, 2-16:1, 3-18:1)  (endoplasmic reticulum membrane)
   Genes: C5DVR1_ZYGRC or C5DXS1_ZYGRC

92. PE (1-16:0, 2-18:1) diacylglycerol (1-18:0, 2-16:1) acyltransferase, ER membrane (reversible), EC 2.3.1.158
   triglyceride (1-18:0, 2-16:1, 3-18:1) + 1-acylglycerophosphoethanolamine (16:0) → diglyceride (1-18:0, 2-16:1) + phosphatidylethanolamine (1-16:0, 2-18:1)  (endoplasmic reticulum membrane)
   Genes: C5DT49_ZYGRC

93. PE (1-16:0, 2-16:1) diacylglycerol (1-18:0, 2-16:1) acyltransferase, ER membrane, EC 2.3.1.158
   diglyceride (1-18:0, 2-16:1) + phosphatidylethanolamine (1-16:0, 2-16:1) → triglyceride (1-18:0, 2-16:1, 3-16:1) + 1-acylglycerophosphoethanolamine (16:0)  (endoplasmic reticulum membrane)
   Genes: C5DT49_ZYGRC

94. PE (1-16:1, 2-16:1) diacylglycerol (1-18:0, 2-16:1) acyltransferase, ER membrane (reversible), EC 2.3.1.158
   triglyceride (1-18:0, 2-16:1, 3-16:1) + 1-acylglycerophosphoethanolamine (16:1) → diglyceride (1-18:0, 2-16:1) + phosphatidylethanolamine (1-16:1, 2-16:1)  (endoplasmic reticulum membrane)
   Genes: C5DT49_ZYGRC

95. PE (1-16:1, 2-16:1) diacylglycerol (1-18:0, 2-16:1) acyltransferase, ER membrane, EC 2.3.1.158
   diglyceride (1-18:0, 2-16:1) + phosphatidylethanolamine (1-16:1, 2-16:1) → triglyceride (1-18:0, 2-16:1, 3-16:1) + 1-acylglycerophosphoethanolamine (16:1)  (endoplasmic reticulum membrane)
   Genes: C5DT49_ZYGRC

96. PE (1-18:0, 2-16:1) diacylglycerol (1-18:0, 2-16:1) acyltransferase, ER membrane (reversible), EC 2.3.1.158
   triglyceride (1-18:0, 2-16:1, 3-16:1) + 1-acylglycerophosphoethanolamine (18:0) → diglyceride (1-18:0, 2-16:1) + phosphatidylethanolamine (1-18:0, 2-16:1)  (endoplasmic reticulum membrane)
   Genes: C5DT49_ZYGRC

97. PE (1-18:0, 2-16:1) diacylglycerol (1-18:0, 2-16:1) acyltransferase, ER membrane, EC 2.3.1.158
   diglyceride (1-18:0, 2-16:1) + phosphatidylethanolamine (1-18:0, 2-16:1) → triglyceride (1-18:0, 2-16:1, 3-16:1) + 1-acylglycerophosphoethanolamine (18:0)  (endoplasmic reticulum membrane)
   Genes: C5DT49_ZYGRC

98. PE (1-18:1, 2-16:1) diacylglycerol (1-18:0, 2-16:1) acyltransferase, ER membrane (reversible), EC 2.3.1.158
   triglyceride (1-18:0, 2-16:1, 3-16:1) + 1-acylglycerophosphoethanolamine (18:1) → diglyceride (1-18:0, 2-16:1) + phosphatidylethanolamine (1-18:1, 2-16:1)  (endoplasmic reticulum membrane)
   Genes: C5DT49_ZYGRC

99. PE (1-18:1, 2-16:1) diacylglycerol (1-18:0, 2-16:1) acyltransferase, ER membrane, EC 2.3.1.158
   diglyceride (1-18:0, 2-16:1) + phosphatidylethanolamine (1-18:1, 2-16:1) → triglyceride (1-18:0, 2-16:1, 3-16:1) + 1-acylglycerophosphoethanolamine (18:1)  (endoplasmic reticulum membrane)
   Genes: C5DT49_ZYGRC

100. PC (1-16:0, 2-16:1) diacylglycerol (1-18:0, 2-16:1) acyltransferase, ER membrane (reversible), EC 2.3.1.158
   triglyceride (1-18:0, 2-16:1, 3-16:1) + 1-acylglycerophosphocholine (16:0) → diglyceride (1-18:0, 2-16:1) + phosphatidylcholine (1-16:0, 2-16:1)  (endoplasmic reticulum membrane)
   Genes: C5DT49_ZYGRC

101. PE (1-16:0, 2-18:1) diacylglycerol (1-18:0, 2-16:1) acyltransferase, ER membrane, EC 2.3.1.158
   diglyceride (1-18:0, 2-16:1) + phosphatidylethanolamine (1-16:0, 2-18:1) → triglyceride (1-18:0, 2-16:1, 3-18:1) + 1-acylglycerophosphoethanolamine (16:0)  (endoplasmic reticulum membrane)
   Genes: C5DT49_ZYGRC

102. PE (1-16:1, 2-18:1) diacylglycerol (1-18:0, 2-16:1) acyltransferase, ER membrane (reversible), EC 2.3.1.158
   triglyceride (1-18:0, 2-16:1, 3-18:1) + 1-acylglycerophosphoethanolamine (16:1) → diglyceride (1-18:0, 2-16:1) + phosphatidylethanolamine (1-16:1, 2-18:1)  (endoplasmic reticulum membrane)
   Genes: C5DT49_ZYGRC

103. PE (1-16:1, 2-18:1) diacylglycerol (1-18:0, 2-16:1) acyltransferase, ER membrane, EC 2.3.1.158
   diglyceride (1-18:0, 2-16:1) + phosphatidylethanolamine (1-16:1, 2-18:1) → triglyceride (1-18:0, 2-16:1, 3-18:1) + 1-acylglycerophosphoethanolamine (16:1)  (endoplasmic reticulum membrane)
   Genes: C5DT49_ZYGRC

104. PE (1-18:0, 2-18:1) diacylglycerol (1-18:0, 2-16:1) acyltransferase, ER membrane (reversible), EC 2.3.1.158
   triglyceride (1-18:0, 2-16:1, 3-18:1) + 1-acylglycerophosphoethanolamine (18:0) → diglyceride (1-18:0, 2-16:1) + phosphatidylethanolamine (1-18:0, 2-18:1)  (endoplasmic reticulum membrane)
   Genes: C5DT49_ZYGRC

105. PE (1-18:0, 2-18:1) diacylglycerol (1-18:0, 2-16:1) acyltransferase, ER membrane, EC 2.3.1.158
   diglyceride (1-18:0, 2-16:1) + phosphatidylethanolamine (1-18:0, 2-18:1) → triglyceride (1-18:0, 2-16:1, 3-18:1) + 1-acylglycerophosphoethanolamine (18:0)  (endoplasmic reticulum membrane)
   Genes: C5DT49_ZYGRC

106. PE (1-18:1, 2-18:1) diacylglycerol (1-18:0, 2-16:1) acyltransferase, ER membrane (reversible), EC 2.3.1.158
   triglyceride (1-18:0, 2-16:1, 3-18:1) + 1-acylglycerophosphoethanolamine (18:1) → diglyceride (1-18:0, 2-16:1) + phosphatidylethanolamine (1-18:1, 2-18:1)  (endoplasmic reticulum membrane)
   Genes: C5DT49_ZYGRC

107. PE (1-18:1, 2-18:1) diacylglycerol (1-18:0, 2-16:1) acyltransferase, ER membrane, EC 2.3.1.158
   diglyceride (1-18:0, 2-16:1) + phosphatidylethanolamine (1-18:1, 2-18:1) → triglyceride (1-18:0, 2-16:1, 3-18:1) + 1-acylglycerophosphoethanolamine (18:1)  (endoplasmic reticulum membrane)
   Genes: C5DT49_ZYGRC

Subsystem: Glycerolipid metabolism